Organism: Agelaius phoeniceus. Proteins placed by automatic annotation (unreviewed entries).

Member: hyaluronan synthase (EC 2.4.1.212). Genes: Has2 (AGEPHO_R03632, A0A7K7JN72)
  N-acetyl-beta-D-glucosaminyl-(1->4)-[hyaluronan](n) + UDP-alpha-D-glucuronate = [hyaluronan](n+1) + UDP + H(+) [RHEA:12528]
  [hyaluronan](n) + UDP-N-acetyl-alpha-D-glucosamine = N-acetyl-beta-D-glucosaminyl-(1->4)-[hyaluronan](n) + UDP + H(+) [RHEA:20465]

Pathway: hyaluronan biosynthesis (glycan biosynthesis) in Agelaius phoeniceus.
